Organism: Agrobacterium fabrum C58, genome GCF_000092025.1 (Alphaproteobacteria); 13 of 18 orthologous groups of one pathway present.

- Glk, Glucokinase (COG0837; EC 2.7.1.2): ATU_RS00880 (WP_010970711.1, 340 aa)
- Pgi, Glucose-6-phosphate isomerase (COG0166; EC 5.3.1.9): ATU_RS01945 (WP_010970874.1, 541 aa)
- OxdD, Oxalate decarboxylase/archaeal phosphoglucose isomerase (COG2140; EC 5.3.1.9): ATU_RS22395 (WP_010974145.1, 415 aa)
- PfkA, 6-phosphofructokinase, ATP- or PPi-dependent (COG0205; EC 2.7.1.11;EC 2.7.1.90): ATU_RS10330 (WP_010972067.1, 403 aa)
- RbsK, 6-phosphofructokinase, ribokinase family (COG0524; EC 2.7.1.11): ATU_RS00380 (WP_010970641.1, 330 aa), ATU_RS01750 (WP_010970844.1, 299 aa), ATU_RS01930 (WP_006310651.1, 308 aa), ATU_RS09170 (WP_035258391.1, 313 aa), ATU_RS11205 (WP_035255947.1, 306 aa), ATU_RS12225 (WP_010972370.1, 319 aa), ATU_RS14125 (WP_010972728.1, 298 aa), ATU_RS14605 (WP_035257467.1, 335 aa), ATU_RS21160 (WP_035257707.1, 638 aa), ATU_RS21800 (WP_010974044.1, 297 aa), ATU_RS22765 (WP_010974218.1, 312 aa)
- Fba1, Fructose bisphosphate aldolase, class I (COG3588; EC 4.1.2.13): ATU_RS17375 (WP_006314723.1, 341 aa)
- FbaB, Fructose bisphosphate aldolase, class IA (COG1830; EC 4.1.2.13): ATU_RS18040 (WP_010973395.1, 280 aa)
- TpiA, Triosephosphate isomerase (COG0149; EC 5.3.1.1): ATU_RS07955 (WP_006315428.1, 256 aa)
- GapA, Glyceraldehyde-3-phosphate dehydrogenase (COG0057; EC 1.2.1.12): ATU_RS17360 (WP_006314726.1, 336 aa)
- Pgk, 3-phosphoglycerate kinase (COG0126; EC 2.7.2.3): ATU_RS17370 (WP_010973289.1, 400 aa)
- GpmI, Phosphoglycerate mutase, BPG-independent (COG0696; EC 5.4.2.12): ATU_RS16065 (WP_010973066.1, 505 aa)
- Eno, Enolase (COG0148; EC 4.2.1.11): ATU_RS07035 (WP_006312487.1, 424 aa)
- PykF, Pyruvate kinase (COG0469; EC 2.7.1.40): ATU_RS17490 (WP_006314675.1, 479 aa)
Not found in this genome: Hxk (COG5026), Pfk2 (COG4809), Fba (COG0191), GpmA (COG0588), ApgM (COG3635)

Pathway or system: Glycolysis.
